CDP-diacylglycerol degradation in Izhakiella australiensis

Class: Phospholipid metabolism. Proteins placed by automatic annotation (unreviewed entries).

Sub-pathway: phosphatidate from CDP-diacylglycerol
Step 1 of 1: CDP-diacylglycerol diphosphatase (EC 3.6.1.26). Genes: BTJ39_18560 (A0A1S8YIG7)
  a CDP-1,2-diacyl-sn-glycerol + H2O = a 1,2-diacyl-sn-glycero-3-phosphate + CMP + 2 H(+) [RHEA:15221]
